Tyrosine, Tryptophan, and Phenylalanine Metabolism in Microbacterium luticocti DSM 19459
Subsystem of EMBL GEMs Microbacterium luticocti DSM 19459, a genome-scale metabolic model of Microbacterium luticocti DSM 19459. It holds 19 reactions and 19 genes.
The model file names no subsystems; reactions are grouped by the subsystem or pathway that their identifiers have in BiGG, VMH, KEGG or MetaCyc, so a group may be only a fragment of its pathway.

reaction | equation | compartment | EC | gene rule | PMID
DDPA: 3-deoxy-D-arabino-heptulosonate 7-phosphate synthetase | D-Erythrose 4-phosphate + H2O + Phosphoenolpyruvate => 2-Dehydro-3-deoxy-D-arabino-heptonate 7-phosphate + Phosphate | cytosol | 2.5.1.54 | WP_029145143.1 | -
DHQS: 3-dehydroquinate synthase | 2-Dehydro-3-deoxy-D-arabino-heptonate 7-phosphate => 3-Dehydroquinate + Phosphate | cytosol | 4.2.3.4 | WP_029144234.1 | -
DHQTi: 3-dehydroquinate dehydratase, irreversible | 3-Dehydroquinate => 3-Dehydroshikimate + H2O | cytosol | 4.2.1.10 | WP_029144235.1 | -
SHK3Dr: Shikimate dehydrogenase | 3-Dehydroshikimate + H+ + NADPH <=> NADP+ + Shikimate | cytosol | 1.1.1.282 | WP_029144231.1 | -
SHKK: Shikimate kinase | ATP + Shikimate => ADP + H+ + Shikimate 5-phosphate | cytosol | 2.7.1.71 | WP_029144233.1 | -
PSCVT: 3-phosphoshikimate 1-carboxyvinyltransferase | Phosphoenolpyruvate + Shikimate 5-phosphate <=> 5-O-(1-Carboxyvinyl)-3-phosphoshikimate + Phosphate | cytosol | 2.5.1.19 | WP_029146315.1 | -
CHORS: Chorismate synthase | 5-O-(1-Carboxyvinyl)-3-phosphoshikimate => Chorismate + Phosphate | cytosol | 4.2.3.5 | WP_029144232.1 | -
ANS: Anthranilate synthase | Chorismate + L-Glutamine => Anthranilate + L-Glutamate + H+ + Pyruvate | cytosol | 4.1.3.27 | WP_029145669.1 | -
ANPRT: Anthranilate phosphoribosyltransferase | Anthranilate + 5-Phospho-alpha-D-ribose 1-diphosphate => Diphosphate + N-(5-Phospho-D-ribosyl)anthranilate | cytosol | 2.4.2.18 | WP_029145106.1 | -
PRAIi: Phosphoribosylanthranilate isomerase (irreversible) | N-(5-Phospho-D-ribosyl)anthranilate => 1-(2-Carboxyphenylamino)-1-deoxy-D-ribulose 5-phosphate | cytosol | 5.3.1.24 | WP_029145738.1 | -
IGPS: Indole-3-glycerol-phosphate synthase | 1-(2-Carboxyphenylamino)-1-deoxy-D-ribulose 5-phosphate + H+ => C'-(3-Indolyl)-glycerol 3-phosphate + CO2 + H2O | cytosol | 4.1.1.48 | WP_029144262.1 | -
TRPS1: Tryptophan synthase (indoleglycerol phosphate) | C'-(3-Indolyl)-glycerol 3-phosphate + L-Serine => Glyceraldehyde 3-phosphate + H2O + L-Tryptophan | cytosol | 4.2.1.20 | WP_029144263.1 and WP_029144264.1 | -
TRPS3: Tryptophan synthase (indoleglycerol phosphate) | C'-(3-Indolyl)-glycerol 3-phosphate => Glyceraldehyde 3-phosphate + Indole | cytosol | 4.2.1.20 | WP_029144263.1 and WP_029144264.1 | -
TRPS2: Tryptophan synthase (indole) | Indole + L-Serine => H2O + L-Tryptophan | cytosol | 4.2.1.20 | WP_029144263.1 and WP_029144264.1 | -
PHETA1: Phenylalanine transaminase | 2-Oxoglutarate + L-Phenylalanine <=> L-Glutamate + Phenylpyruvate | cytosol | 2.6.1.9 | WP_029144211.1 or WP_029144512.1 or WP_029145838.1 | -
TYRTA: Tyrosine transaminase | 2-Oxoglutarate + L-Tyrosine <=> 3-(4-Hydroxyphenyl)pyruvate + L-Glutamate | cytosol | 2.6.1.1, 2.6.1.5, 2.6.1.57 | WP_029144211.1 or WP_029144512.1 or WP_029145838.1 | -
CHORM: Chorismate mutase | Chorismate => Prephenate | cytosol | 5.4.99.5 | WP_029146500.1 | -
PPND: Prephenate dehydrogenase | NAD+ + Prephenate => 3-(4-Hydroxyphenyl)pyruvate + CO2 + NADH | cytosol | 1.3.1.12 | WP_029146500.1 or WP_051191801.1 | -
PPNDH: Prephenate dehydratase | H+ + Prephenate => CO2 + H2O + Phenylpyruvate | cytosol | 4.2.1.91 | WP_029144802.1 or WP_029146500.1 | -